# Vesicle trafficking > Golgi-ER retrograde trafficking > vesicle tethering > DSL1 tethering complex > component MIP3

Organism: Avicennia marina
Source: MapMan bin assignment (PLAZA 5.0)

Genes assigned to this bin (1):
- MSTRG.6784

Identifier: 22.2.3.2.4
Parent bin: Vesicle trafficking > Golgi-ER retrograde trafficking > vesicle tethering > DSL1 tethering complex
